One subsystem of AGORA2 Staphylococcus succinus subsp casei DSM 15096, a genome-scale metabolic model of Staphylococcus succinus subsp casei DSM 15096, version 2.01: 5 reactions and 3 genes.

reaction | equation | compartment | EC | gene rule | PMID
beta-fructofuranosidase | H2O + Sucrose 6-phosphate => D-Fructose + D-Glucose 6-phosphate | cytosol | 3.2.1.26 | - | -
Alpha-Glucosidase | H2O + Maltose => 2 D-glucose | cytosol | 3.2.1.20 | CD110_RS08435 | -
maltose-6-phosphate hydrolase | H2O + Maltose 6-phosphate => D-Glucose 6-phosphate + D-glucose | cytosol | 3.2.1.122 | - | -
maltose O-acetyltransferase | Acetyl-CoA + Maltose <=> Acetyl-maltose + CoA | cytosol | 2.3.1.79 | CD110_RS02350 | -
trehalose-6-phosphate hydrolase | H2O + alpha,alpha-Trehalose 6-phosphate => D-Glucose 6-phosphate + D-glucose | cytosol | 3.2.1.93 | CD110_RS02445 | -

Genes: CD110_RS08435, CD110_RS02350, CD110_RS02445

Subsystem: Starch and sucrose metabolism